One subsystem of EMBL GEMs Shimia haliotis DSM 28453, a genome-scale metabolic model of Shimia haliotis DSM 28453: 5 reactions and 7 genes.
The model file names no subsystems; reactions are grouped by the subsystem or pathway that their identifiers have in BiGG, VMH, KEGG or MetaCyc, so a group may be only a fragment of its pathway.

1. Malate synthase, EC 2.3.3.9
   Acetyl-CoA + Glyoxylate + H2O => CoA + H+ + L-Malate  (cytosol)
   Genes: WP_093318884.1

2. Malic enzyme (NADP), EC 1.1.1.40
   L-Malate + NADP+ => CO2 + NADPH + Pyruvate  (cytosol)
   Genes: WP_093325222.1 or WP_093325763.1

3. Inorganic diphosphatase, EC 3.6.1.1
   H2O + Diphosphate => H+ + 2 Phosphate  (cytosol)
   Genes: WP_093319471.1 or WP_093324438.1 or WP_093325175.1

4. Inorganic triphosphatase, EC 3.6.1.25
   H2O + Inorganic triphosphate => H+ + Phosphate + Diphosphate  (cytosol)
   Genes: WP_093319471.1 or WP_093325175.1

5. Phosphoenolpyruvate carboxykinase, EC 4.1.1.49
   ATP + Oxaloacetate => ADP + CO2 + Phosphoenolpyruvate  (cytosol)
   Genes: WP_093324922.1

Subsystem: Anaplerotic Reactions